(S)-3-hydroxy-3-methylglutaryl-CoA degradation in Escovopsis weberi

Class: Metabolic intermediate metabolism. Proteins placed by automatic annotation (unreviewed entries).

Sub-pathway: acetoacetate from (S)-3-hydroxy-3-methylglutaryl-CoA
Step 1 of 1: hydroxymethylglutaryl-CoA lyase (EC 4.1.3.4). Genes: ESCO_001680 (A0A0M9VWL1)
  (3S)-3-hydroxy-3-methylglutaryl-CoA = acetoacetate + acetyl-CoA [RHEA:24404]
